# Phenylalanine metabolism - Shewanella woodyi
KEGG pathway swd00360
Organism: Shewanella woodyi (Prokaryotes > Bacteria > other Gammaproteobacteria > Shewanella)
The steps and any description are KEGG's general ones. This genome's genes are matched to them by orthology.
Class: Metabolism > Amino acid metabolism

Phenylacetate degradation, phenylaxetate => acetyl-CoA/succinyl-CoA (module M00878, partly present)
(1) Phenylacetic acid => Phenylacetyl-CoA. ATP + Phenylacetic acid + CoA <=> AMP + Diphosphate + Phenylacetyl-CoA (R02539, EC 6.2.1.30). Catalysed by phenylacetate-CoA ligase: Swoo_0227.
(2) Phenylacetyl-CoA => 2-(1,2-Epoxy-1,2-dihydrophenyl)acetyl-CoA. Phenylacetyl-CoA + Oxygen + NADPH + H+ <=> 2-(1,2-Epoxy-1,2-dihydrophenyl)acetyl-CoA + H2O + NADP+ (R09838, EC 1.14.13.149). Catalysed by ring-1,2-phenylacetyl-CoA epoxidase subunit PaaA: Swoo_0221; ring-1,2-phenylacetyl-CoA epoxidase subunit PaaB: Swoo_0220; ring-1,2-phenylacetyl-CoA epoxidase subunit PaaC: Swoo_0219; ring-1,2-phenylacetyl-CoA epoxidase subunit PaaD: Swoo_0218; ring-1,2-phenylacetyl-CoA epoxidase subunit PaaE: Swoo_0217.
(3) 2-(1,2-Epoxy-1,2-dihydrophenyl)acetyl-CoA <=> 2-Oxepin-2(3H)-ylideneacetyl-CoA (R09837, EC 5.3.3.18). Catalysed by 2-(1,2-epoxy-1,2-dihydrophenyl)acetyl-CoA isomerase: Swoo_0224.
(4) 2-Oxepin-2(3H)-ylideneacetyl-CoA => 3-Oxo-5,6-dehydrosuberyl-CoA semialdehyde. 2-Oxepin-2(3H)-ylideneacetyl-CoA + H2O <=> 3-Oxo-5,6-dehydrosuberyl-CoA semialdehyde (R09836, EC 3.3.2.12). Catalysed by oxepin-CoA hydrolase / 3-oxo-5,6-dehydrosuberyl-CoA semialdehyde dehydrogenase: Swoo_0226.
(5) 3-Oxo-5,6-dehydrosuberyl-CoA semialdehyde => 3-Oxo-5,6-dehydrosuberyl-CoA. 3-Oxo-5,6-dehydrosuberyl-CoA semialdehyde + NADP+ + H2O <=> 3-Oxo-5,6-dehydrosuberyl-CoA + NADPH + H+ (R09820, EC 1.2.1.91). Catalysed by oxepin-CoA hydrolase / 3-oxo-5,6-dehydrosuberyl-CoA semialdehyde dehydrogenase: Swoo_0226.
(6) 3-Oxo-5,6-dehydrosuberyl-CoA => 5-Carboxy-2-pentenoyl-CoA. 3-Oxo-5,6-dehydrosuberyl-CoA + CoA <=> 5-Carboxy-2-pentenoyl-CoA + Acetyl-CoA (R09839, EC 2.3.1.223). Catalysed by 2-(1,2-epoxy-1,2-dihydrophenyl)acetyl-CoA isomerase: Swoo_0224.
(7) 5-Carboxy-2-pentenoyl-CoA => (3S)-3-Hydroxyadipyl-CoA. Reaction R06942. No gene is listed for this step.
(8) (3S)-3-Hydroxyadipyl-CoA => 3-Oxoadipyl-CoA. Reaction R06941. No gene is listed for this step.
(9) 3-Oxoadipyl-CoA => Succinyl-CoA. Reaction R00829. No gene is listed for this step.

Further reactions
* Phenylacetyl-CoA => Phenylacetic acid. Phenylacetyl-CoA + H2O <=> Phenylacetic acid + CoA (R09840, EC 3.1.2.-). Catalysed by acyl-CoA thioesterase: Swoo_0223.
* Phenylpyruvate <=> L-Phenylalanine. L-Phenylalanine + 2-Oxoglutarate <=> Phenylpyruvate + L-Glutamate (R00694, EC 2.6.1.1, 2.6.1.57, 2.6.1.9). Catalysed by aspartate aminotransferase: Swoo_2308; histidinol-phosphate aminotransferase: Swoo_4751, Swoo_2090; aromatic-amino-acid transaminase: Swoo_2411.
* Phenylpyruvate => 2-Hydroxyphenylacetate. Phenylpyruvate + Oxygen <=> 2-Hydroxyphenylacetate + CO2 (R01372, EC 1.13.11.27). Catalysed by 4-hydroxyphenylpyruvate dioxygenase: Swoo_1932.
* 2-Phenylacetamide => Phenylacetic acid. 2-Phenylacetamide + H2O <=> Phenylacetic acid + Ammonia (R02540, EC 3.5.1.4). Catalysed by amidase: Swoo_4038.
* L-Phenylalanine => N-Acetyl-L-phenylalanine. Acetyl-CoA + L-Phenylalanine <=> CoA + N-Acetyl-L-phenylalanine (R00693, EC 2.3.1.53). Catalysed by L-phenylalanine/L-methionine N-acetyltransferase: Swoo_1851.
* L-Phenylalanine => 2-Phenylacetamide. L-Phenylalanine + Oxygen <=> 2-Phenylacetamide + CO2 (R00698, EC 1.11.1.21). Catalysed by catalase-peroxidase: Swoo_3905.
* L-Phenylalanine => L-Tyrosine. Tetrahydrobiopterin + L-Phenylalanine + Oxygen <=> Dihydrobiopterin + L-Tyrosine + H2O (R01795, EC 1.14.16.1). Catalysed by phenylalanine-4-hydroxylase: Swoo_1715.

Compounds on the reference map, across all species
Pyruvate; Acetyl-CoA; Succinate; L-Phenylalanine; L-Tyrosine; Acetaldehyde; Succinyl-CoA; Fumarate; Phenylpyruvate; trans-Cinnamate; Benzoyl-CoA; Phenylacetyl-CoA; 2-Hydroxy-2,4-pentadienoate; Phenylacetaldehyde; 4-Hydroxyphenylacetate; 3-(2-Hydroxyphenyl)propanoate; trans-2-Hydroxycinnamate; alpha-Oxo-benzeneacetic acid; 3-Oxoadipyl-CoA; D-Phenylalanine; 2-Phenylacetamide; 2-Hydroxy-3-phenylpropenoate; N-Acetyl-L-phenylalanine; 4-Hydroxy-2-oxopentanoate; 3-(2,3-Dihydroxyphenyl)propanoate; Phenylacetylglutamine; 2-Hydroxy-6-oxonona-2,4-diene-1,9-dioate; Phenethylamine; 3-Hydroxyphenylacetate; Phenylacetylglycine; Phenyllactate; Phenylpropanoate; 2-Hydroxyphenylacetate; Phenylethyl alcohol; 2,6-Dihydroxyphenylacetate; Phenylacetic acid; 3-(3-Hydroxyphenyl)propanoic acid; cis-3-(Carboxy-ethyl)-3,5-cyclo-hexadiene-1,2-diol; trans-3-Hydroxycinnamate; cis-3-(3-Carboxyethenyl)-3,5-cyclohexadiene-1,2-diol; trans-2,3-Dihydroxycinnamate; 2-Hydroxy-6-ketononatrienedioate; 5-Carboxy-2-pentenoyl-CoA; (3S)-3-Hydroxyadipyl-CoA; Phenylglyoxylyl-CoA; 3-Oxo-5,6-dehydrosuberyl-CoA; 3-Oxo-5,6-dehydrosuberyl-CoA semialdehyde; 2-Oxepin-2(3H)-ylideneacetyl-CoA; 2-(1,2-Epoxy-1,2-dihydrophenyl)acetyl-CoA

Related pathways
* Glycolysis / Gluconeogenesis; Citrate cycle (TCA cycle); Tyrosine metabolism; Benzoate degradation; Phenylalanine, tyrosine and tryptophan biosynthesis; Styrene degradation
